One subsystem of EMBL GEMs Wohlfahrtiimonas chitiniclastica BM Y, a genome-scale metabolic model of Wohlfahrtiimonas chitiniclastica BM Y: 3 reactions.
The model file names no subsystems; reactions are grouped by the subsystem or pathway that their identifiers have in BiGG, VMH, KEGG or MetaCyc, so a group may be only a fragment of its pathway.

reaction | equation | compartment | EC | gene rule | PMID
Betaine-aldehyde dehydrogenase | Betaine aldehyde + H2O + NAD+ → Glycine betaine + 2 H+ + NADH | cytosol | 1.2.1.8 | - | -
Betaine-homocysteine S-methyltransferase | Glycine betaine + L-Homocysteine → L-Methionine + N,N-Dimethylglycine | cytosol | 2.1.1.5 | - | -
DMGDH | FAD + H2O + N,N-Dimethylglycine ⇌ FADH2 + Formaldehyde + Sarcosine | cytosol | - | - | -

Subsystem: Glycine, serine and threonine metabolism